# Protein homeostasis > protein quality control > ER Quality Control (ERQC) machinery > calnexin/calreticulin chaperone system

Organism: Oryza brachyantha
Source: MapMan bin assignment (PLAZA 5.0)

Protein homeostasis > protein quality control > ER Quality Control (ERQC) machinery > calnexin/calreticulin chaperone system > CNX-CRT cycle (5):
LOC102721552 OB01G49000 OB03G46940 OB04G18430 OB07G16440

Protein homeostasis > protein quality control > ER Quality Control (ERQC) machinery > calnexin/calreticulin chaperone system > UDP-glucose glycoprotein glucosyltransferase (UGGT) (1):
LOC102714409

Protein homeostasis > protein quality control > ER Quality Control (ERQC) machinery > calnexin/calreticulin chaperone system > alpha-1,2 mannosidase (MNS) (1):
LOC102699961

Protein homeostasis > protein quality control > ER Quality Control (ERQC) machinery > calnexin/calreticulin chaperone system > alpha-1,2 exomannosidase (MNL) (2):
OB01G41590, LOC102701521

Identifier: 19.1.1.1
Parent bin: Protein homeostasis > protein quality control > ER Quality Control (ERQC) machinery
Child terms with annotated genes: Protein homeostasis > protein quality control > ER Quality Control (ERQC) machinery > calnexin/calreticulin chaperone system > CNX-CRT cycle (5); Protein homeostasis > protein quality control > ER Quality Control (ERQC) machinery > calnexin/calreticulin chaperone system > UDP-glucose glycoprotein glucosyltransferase (UGGT) (1); Protein homeostasis > protein quality control > ER Quality Control (ERQC) machinery > calnexin/calreticulin chaperone system > alpha-1,2 mannosidase (MNS) (1); Protein homeostasis > protein quality control > ER Quality Control (ERQC) machinery > calnexin/calreticulin chaperone system > alpha-1,2 exomannosidase (MNL) (2)
